Serine biosynthesis in Geodermatophilaceae bacterium NBWT11

Genome GCA_014218215.1 (Actinomycetota); 4 of 4 orthologous groups present.

- SerA, Phosphoglycerate dehydrogenase (COG0111; EC 1.1.1.95): F1C76_02030 (QNG35545.1, 315 aa), F1C76_03635 (QNG35803.1, 533 aa), F1C76_03695 (QNG38988.1, 292 aa), F1C76_21520 (QNG38769.1, 333 aa)
  (2R)-3-phosphoglycerate + NAD(+) = 3-phosphooxypyruvate + NADH + H(+)
- SerC, Phosphoserine aminotransferase (COG1932; EC 2.6.1.52): F1C76_13980 (QNG37545.1, 371 aa)
  (1) O-phospho-L-serine + 2-oxoglutarate = 3-phosphooxypyruvate + L-glutamate. (2) 4-(phosphooxy)-L-threonine + 2-oxoglutarate = (R)-3-hydroxy-2-oxo-4-phosphooxybutanoate + L-glutamate
- SerB, Phosphoserine phosphatase (COG0560; EC 3.1.3.3): F1C76_06050 (QNG36209.1, 304 aa), F1C76_13210 (QNG37415.1, 281 aa), F1C76_16325 (QNG37937.1, 413 aa)
  (1) O-phospho-L-serine + H2O = L-serine + phosphate. (2) O-phospho-D-serine + H2O = D-serine + phosphate
- GlyA, Glycine/serine hydroxymethyltransferase (COG0112; EC 2.1.2.1): F1C76_04050 (QNG35876.1, 427 aa)
  (6R)-5,10-methylene-5,6,7,8-tetrahydrofolate + glycine + H2O = (6S)-5,6,7,8-tetrahydrofolate + L-serine
